Organism: Chlorella variabilis. Proteins placed by automatic annotation (unreviewed entries).

Member: tetrahydrofolate synthase (EC 6.3.2.17). Genes: CHLNCDRAFT_7888 (E1ZPW4)
  (6S)-5,6,7,8-tetrahydrofolyl-(gamma-L-Glu)(n) + L-glutamate + ATP = (6S)-5,6,7,8-tetrahydrofolyl-(gamma-L-Glu)(n+1) + ADP + phosphate + H(+) [RHEA:10580]

Pathway: tetrahydrofolylpolyglutamate biosynthesis (cofactor biosynthesis) in Chlorella variabilis.
